UDP-alpha-D-xylose biosynthesis in Streptomyces argyrophylli

Class: Nucleotide-sugar biosynthesis. Proteins placed by automatic annotation (unreviewed entries).

Other members. Genes: HKX69_31710 (A0A6M4PUZ0)
